Organism: Pseudoxanthomonas dokdonensis. Proteins placed by automatic annotation (unreviewed entries).

Sub-pathway: heme O from protoheme
Step 1 of 1: heme o synthase (EC 2.5.1.141). Genes: cyoE (ABB29_13685, A0A0R0CEY8)
  heme b + (2E,6E)-farnesyl diphosphate + H2O = Fe(II)-heme o + diphosphate [RHEA:28070]

Pathway: heme O biosynthesis (porphyrin-containing compound metabolism) in Pseudoxanthomonas dokdonensis.
